Pathway: Protein digestion and absorption - Rhinopithecus bieti (black snub-nosed monkey)
KEGG pathway rbb04974
Organism: Rhinopithecus bieti (black snub-nosed monkey) (Eukaryotes > Animals > Mammals > Primates)
Projected from a reference pathway through KEGG orthologs, so not all of it need apply to this organism.
Class: Organismal Systems > Digestive system

Protein is a dietary component essential for nutritional homeostasis in humans. Normally, ingested protein undergoes a complex series of degradative processes following the action of gastric, pancreatic and small intestinal enzymes. The result of this proteolytic activity is a mixture of amino acids and small peptides. Amino acids (AAs) are transported into the enterocyte (intestinal epithelial cell) by a variety of AA transporters that are specific for cationic (basic) AA, neutral AA, and anionic (acidic) AA. Small peptides are absorbed into enterocytes by the PEPT1 transporter. Inside enterocytes peptides are hydrolyzed, and the resulting amino acids are released together with those absorbed by AA transporters into blood via multiple, basolateral, AA transporters. Hydrolysis-resistant peptides, however, are transported out of the cells by a basolateral peptide transporter that has not been identified molecularly.

Interactions and regulation (reference wiring, genes placed by orthology):
  Key: -> activation, -| inhibition, => induced expression, =| repressed expression, --- binding, -+- dissociation, ..> indirect effect, -/- lost interaction, ... state change.
  Hydrochloric acid -> 108528773 [PGA]/108533622 [PGA]

Genes:
  108528773: pepsin F-like [K06002; EC 3.4.23.1]
  108533622: pepsin A-4 [K06002; EC 3.4.23.1]
  108526176: trypsin-2 isoform X1 [K01312; EC 3.4.21.4]
  108541512: trypsin-like isoform X1 [K01312; EC 3.4.21.4]
  108525841: trypsin-2-like [K01312; EC 3.4.21.4]
  108525851: putative trypsin-6 [K01312; EC 3.4.21.4]
  108526177: trypsin-1 isoform X1 [K01312; EC 3.4.21.4]
  108526178: putative trypsin-6 isoform X1 [K01312; EC 3.4.21.4]
  108526180: LOW QUALITY PROTEIN: putative trypsin-6 [K01312; EC 3.4.21.4]
  108526181: trypsin-2-like isoform X1 [K01312; EC 3.4.21.4]
  108526182: putative trypsin-6 isoform X1 [K01312; EC 3.4.21.4]
  108527423: LOW QUALITY PROTEIN: chymotrypsinogen B-like [K01310; EC 3.4.21.1]
  108525819: chymotrypsinogen B2-like [K01310; EC 3.4.21.1]
  CTRL (108515356): LOW QUALITY PROTEIN: chymotrypsin-like protease CTRL-1 [K09632; EC 3.4.21.-]
  108524251: chymotrypsin-like elastase family member 2A [K01346; EC 3.4.21.71]
  108515897: chymotrypsin-like elastase family member 2A [K01346; EC 3.4.21.71]
  108538450: chymotrypsin-like elastase family member 3B [K01345; EC 3.4.21.70]
  CPA1 (108531568): carboxypeptidase A1 [K08779; EC 3.4.17.1]
  CPA2 (108531579): LOW QUALITY PROTEIN: carboxypeptidase A2 [K01298; EC 3.4.17.15]
  CPA3 (108518295): mast cell carboxypeptidase A [K08780; EC 3.4.17.1]
  CPB1 (108518296): carboxypeptidase B [K01291; EC 3.4.17.2]
  CPB2 (108528946): carboxypeptidase B2 isoform X1 [K01300; EC 3.4.17.20]
  SLC9A3 (108527214): sodium/hydrogen exchanger 3 isoform X1 [K12040]
  SLC15A1 (108521423): solute carrier family 15 member 1 [K14206]
  ATP1A1 (108528132): sodium/potassium-transporting ATPase subunit alpha-1 [K01539; EC 7.2.2.13]
  ATP1A4 (108524039): sodium/potassium-transporting ATPase subunit alpha-4 isoform X1 [K01539; EC 7.2.2.13]
  ATP1A2 (108524041): sodium/potassium-transporting ATPase subunit alpha-2 [K01539; EC 7.2.2.13]
  ATP1B4 (108535342): protein ATP1B4 [K01540]
  ATP1B3 (108522426): sodium/potassium-transporting ATPase subunit beta-3 isoform X1 [K01540]
  ATP1B2 (108514361): sodium/potassium-transporting ATPase subunit beta-2 [K01540]
  ATP1B1 (108527281): sodium/potassium-transporting ATPase subunit beta-1 [K01540]
  FXYD2 (108536391): sodium/potassium-transporting ATPase subunit gamma isoform X1 [K01538]
  KCNN4 (108538059): intermediate conductance calcium-activated potassium channel protein 4 isoform X1 [K04945]
  KCNK5 (108528363): potassium channel subfamily K member 5 [K04916]
  KCNE3 (108537619): potassium voltage-gated channel subfamily E member 3 isoform X1 [K04897]
  KCNQ1 (108538141): potassium voltage-gated channel subfamily KQT member 1 [K04926]
  KCNJ13 (108520099): inward rectifier potassium channel 13 isoform X1 [K05006]
  SLC38A2 (108518834): sodium-coupled neutral amino acid transporter 2 isoform X1 [K14207]
  MME (108512221): LOW QUALITY PROTEIN: neprilysin [K01389; EC 3.4.24.11]
  MEP1A (108512427): meprin A subunit alpha isoform X1 [K01395; EC 3.4.24.18]
  MEP1B (108530921): meprin A subunit beta isoform X1 [K08606; EC 3.4.24.63]
  ACE2 (108539696): angiotensin-converting enzyme 2 [K09708; EC 3.4.17.23]
  PRCP (108531646): lysosomal Pro-X carboxypeptidase isoform X1 [K01285; EC 3.4.16.2]
  DPP4 (108517716): dipeptidyl peptidase 4 isoform X1 [K01278; EC 3.4.14.5]
  XPNPEP2 (108515937): xaa-Pro aminopeptidase 2 [K14208; EC 3.4.11.9]
  SLC1A1 (108514947): excitatory amino acid transporter 3 [K05612]
  SLC1A5 (108531063): neutral amino acid transporter B(0) isoform X1 [K05616]
  SLC8A1 (108542784): sodium/calcium exchanger 1 isoform X1 [K05849]
  SLC8A3 (108520278): sodium/calcium exchanger 3 isoform X1 [K05849]
  SLC8A2 (108540286): LOW QUALITY PROTEIN: sodium/calcium exchanger 2 [K05849]
  SLC6A19 (108513716): sodium-dependent neutral amino acid transporter B(0)AT1 [K05334]
  SLC3A2 (108536131): 4F2 cell-surface antigen heavy chain isoform X1 [K06519]
  SLC7A8 (108523555): large neutral amino acids transporter small subunit 2 isoform X1 [K13781]
  108515045: proton-coupled amino acid transporter 4 isoform X1 [K14209]
  SLC36A1 (108532025): proton-coupled amino acid transporter 1 [K14209]
  SLC36A2 (108532028): proton-coupled amino acid transporter 2 [K14209]
  SLC16A10 (108512059): monocarboxylate transporter 10 [K08187]
  SLC3A1 (108522487): LOW QUALITY PROTEIN: neutral and basic amino acid transport protein rBAT [K14210]
  SLC7A9 (108521764): B(0,+)-type amino acid transporter 1 isoform X1 [K13868]
  SLC7A7 (108523594): Y+L amino acid transporter 1 isoform X1 [K13867]
  COL1A1 (108516437): collagen alpha-1(I) chain [K06236]
  COL1A2 (108517180): LOW QUALITY PROTEIN: collagen alpha-2(I) chain [K06236]
  COL2A1 (108515958): collagen alpha-1(II) chain isoform X1 [K19719]
  COL3A1 (108524396): LOW QUALITY PROTEIN: collagen alpha-1(III) chain [K19720]
  COL4A1 (108527057): LOW QUALITY PROTEIN: collagen alpha-1(IV) chain [K06237]
  COL4A2 (108527058): collagen alpha-2(IV) chain [K06237]
  COL4A6 (108522717): collagen alpha-6(IV) chain-like [K06237]
  COL4A3 (108538728): collagen alpha-3(IV) chain [K06237]
  COL4A4 (108538749): collagen alpha-4(IV) chain isoform X1 [K06237]
  COL11A2 (108540289): collagen alpha-2(XI) chain isoform X1 [K19721]
  COL27A1 (108532143): collagen alpha-1(XXVII) chain isoform X1 [K19721]
  COL5A1 (108513153): collagen alpha-1(V) chain isoform X1 [K19721]
  COL5A3 (108534571): LOW QUALITY PROTEIN: collagen alpha-3(V) chain [K19721]
  COL24A1 (108514515): LOW QUALITY PROTEIN: collagen alpha-1(XXIV) chain [K19721]
  COL11A1 (108522802): collagen alpha-1(XI) chain [K19721]
  COL5A2 (108524402): LOW QUALITY PROTEIN: collagen alpha-2(V) chain [K19721]
  COL6A5 (108522239): collagen alpha-5(VI) chain [K06238]
  COL6A6 (108522246): collagen alpha-6(VI) chain [K06238]
  COL6A2 (108539763): collagen alpha-2(VI) chain [K06238]
  COL6A3 (108540980): collagen alpha-3(VI) chain isoform X1 [K06238]
  COL6A1 (108539779): LOW QUALITY PROTEIN: collagen alpha-1(VI) chain [K06238]
  108537207: collagen alpha-4(VI) chain-like [K06238]
  COL7A1 (108526935): LOW QUALITY PROTEIN: collagen alpha-1(VII) chain [K16628]
  COL8A1 (108542083): collagen alpha-1(VIII) chain isoform X1 [K23455]
  COL8A2 (108537292): LOW QUALITY PROTEIN: collagen alpha-2(VIII) chain [K23455]
  COL9A3 (108535286): collagen alpha-3(IX) chain [K08131]
  COL9A1 (108520396): LOW QUALITY PROTEIN: collagen alpha-1(IX) chain [K08131]
  COL9A2 (108530403): collagen alpha-2(IX) chain isoform X1 [K08131]
  COL10A1 (108528207): collagen alpha-1(X) chain [K19479]
  COL12A1 (108535227): LOW QUALITY PROTEIN: collagen alpha-1(XII) chain [K08132]
  COL13A1 (108530353): collagen alpha-1(XIII) chain isoform X1 [K16617]
  COL14A1 (108512300): LOW QUALITY PROTEIN: collagen alpha-1(XIV) chain [K08133]
  COL15A1 (108539116): collagen alpha-1(XV) chain isoform X1 [K08135]
  COL16A1 (108518573): LOW QUALITY PROTEIN: collagen alpha-1(XVI) chain [K24339]
  COL17A1 (108515140): collagen alpha-1(XVII) chain [K07603]
  COL18A1 (108539765): collagen alpha-1(XVIII) chain [K06823]
  COL19A1 (108520400): LOW QUALITY PROTEIN: collagen alpha-1(XIX) chain-like [K24340]
  COL20A1 (108535253): LOW QUALITY PROTEIN: collagen alpha-1(XX) chain [K24357]
  COL21A1 (108542960): collagen alpha-1(XXI) chain isoform X1 [K16629]
  108515904: collagen alpha-1(XXII) chain [K16630]
  COL22A1 (108515805): collagen alpha-1(XXII) chain [K16630]
  COL23A1 (108544805): collagen alpha-1(XXIII) chain isoform X1 [K24355]
  COL25A1 (108515457): collagen alpha-1(XXV) chain [K24356]
  COL26A1 (108518947): LOW QUALITY PROTEIN: collagen alpha-1(XXVI) chain [K24358]
  COL28A1 (108543420): collagen alpha-1(XXVIII) chain [K23619]

Compounds on the reference map, across all species:
CO2; Ammonia; L-Glutamate; Acetate; Glycine; L-Alanine; L-Lysine; L-Aspartate; L-Arginine; L-Glutamine; L-Serine; L-Methionine; Calcium cation; L-Tryptophan; L-Phenylalanine; H+; L-Tyrosine; L-Cysteine; beta-Alanine; L-Leucine; Putrescine; L-Histidine; Phenol; L-Proline; L-Asparagine; Propanoate; L-Valine; L-Threonine; Potassium cation; Butanoic acid; Hydrogen; Histamine; L-Isoleucine; Indole; Tyramine; L-Cystine; Hydrochloric acid; Sodium cation; Methane; 4-Cresol; Cadaverine; Piperidine; 2-Methylpropanoate; Branched chain fatty acid; 3-Methylbutanoic acid; L-Pyrrolysine; 2-Methylbutyrate

Related pathways:
  Alanine, aspartate and glutamate metabolism; Tight junction; Gastric acid secretion; Pancreatic secretion
